AGORA2 Bacteroides finegoldii ERR1022319: Fructose and mannose metabolism
Organism: Bacteroides finegoldii ERR1022319
17 reactions and 24 genes.

- D-Fructose 1-phosphate ⇌ Dihydroxyacetone phosphate + D-Glyceraldehyde in the cytosol. D-Fructose 1-Phosphate D-Glyceraldehyde-3-Phosphate-Lyase (EC 4.1.2.13), encoded by ERR1022319.contigs.RAST.CDS.3459. Rhea 30854; KEGG R02568; MetaNetX MNXR99460.
- L-Fuculose 1-phosphate ⇌ Dihydroxyacetone phosphate + (S)-lactaldehyde in the cytosol. L-fuculose 1-phosphate aldolase (EC 4.1.2.17), encoded by ERR1022319.contigs.RAST.CDS.527. MetaNetX MNXR82812.
- L-Rhamnulose 1-phosphate ⇌ Dihydroxyacetone phosphate + (S)-lactaldehyde in the cytosol. Rhamnulose-1-phosphate aldolase (EC 4.1.2.19), encoded by ERR1022319.contigs.RAST.CDS.1749. MetaNetX MNXR84117.
- L-fucose ⇌ L-fuculose in the cytosol. L-fucose isomerase (EC 5.3.1.25), encoded by ERR1022319.contigs.RAST.CDS.3331 or ERR1022319.contigs.RAST.CDS.526. MetaNetX MNXR2192.
- ATP + L-fuculose → ADP + L-Fuculose 1-phosphate + H+ in the cytosol. L-fuculokinase (EC 2.7.1.51), encoded by ERR1022319.contigs.RAST.CDS.528. MetaNetX MNXR2193.
- ATP + D-Mannose → ADP + H+ + D-Mannose 6-phosphate in the cytosol. Hexokinase (D-Mannose:ATP) (EC 2.7.1.1, 2.7.1.7), no gene assigned. Rhea 11031; KEGG R01326; MetaNetX MNXR95795.
- D-Mannose 6-phosphate ⇌ D-Fructose 6-phosphate in the cytosol. Mannose-6-Phosphate Isomerase (EC 5.3.1.8), encoded by ERR1022319.contigs.RAST.CDS.51. KEGG R01819; MetaNetX MNXR101382.
- D-Mannose 1-phosphate ⇌ D-Mannose 6-phosphate in the cytosol. Phosphomannomutase (EC 5.4.2.8), encoded by ERR1022319.contigs.RAST.CDS.3874. Rhea 11143; KEGG R01818; MetaNetX MNXR101729.
- GDP + H+ + D-Mannose 1-phosphate → GDP-alpha-D-mannose(2-) + phosphate in the cytosol. Mannose-1-Phosphate Guanylyltransferase (GDP) (EC 2.7.7.22), encoded by ERR1022319.contigs.RAST.CDS.2174 or ERR1022319.contigs.RAST.CDS.1168. Rhea 12908; KEGG R00883; MetaNetX MNXR101376.
- GDP-alpha-D-mannose(2-) → GDP-4-dehydro-6-deoxy-alpha-D-mannose(2-) + H2O in the cytosol. GDP-D-Mannose Dehydratase (EC 4.2.1.47), encoded by ERR1022319.contigs.RAST.CDS.3088. Rhea 23823; KEGG R00888; MetaNetX MNXR100377.
- GDP-4-dehydro-6-deoxy-alpha-D-mannose(2-) + H+ + NADPH → GDP-L-fucose(2-) + NADP+ in the cytosol. GDP-L-Fucose Synthase (EC 1.1.1.271), encoded by ERR1022319.contigs.RAST.CDS.3089. Rhea 18888; KEGG R05692; MetaNetX MNXR100108.
- H2O + mannotriose (beta-1,4) ⇌ D-Galactose + Melibiose in the cytosol. Alpha-galactosidase (EC 3.2.1.22), encoded by ERR1022319.contigs.RAST.CDS.3263 or ERR1022319.contigs.RAST.CDS.3316 or ERR1022319.contigs.RAST.CDS.1526 or ERR1022319.contigs.RAST.CDS.2075 or ERR1022319.contigs.RAST.CDS.3248 or ERR1022319.contigs.RAST.CDS.3317. MetaNetX MNXR79744.
- L-Rhamnose ⇌ L-Rhamnulose in the cytosol. L-rhamnose isomerase (EC 5.3.1.14), encoded by ERR1022319.contigs.RAST.CDS.1751. MetaNetX MNXR4630.
- ATP + L-Rhamnulose → ADP + H+ + L-Rhamnulose 1-phosphate in the cytosol. rhamnulokinase (EC 2.7.1.5), encoded by ERR1022319.contigs.RAST.CDS.1752. MetaNetX MNXR4631.
- NAD+ + D-glucitol → D-Fructose + H+ + NADH in the cytosol. D-Sorbitol Dehydrogenase (D-Fructose Producing) (EC 1.1.1.14, 1.1.1.15), encoded by ERR1022319.contigs.RAST.CDS.1852. KEGG R00875; MetaNetX MNXR104283.
- ATP + D-Fructose → ADP + D-Fructose 6-phosphate + H+ in the cytosol. Hexokinase (D-Fructose:ATP) (EC 2.7.1.1, 2.7.1.4), encoded by ERR1022319.contigs.RAST.CDS.2348 or ERR1022319.contigs.RAST.CDS.381. KEGG R00867; MetaNetX MNXR100614.
- D-glucose ⇌ D-Fructose in the cytosol. xylose isomerase (EC 5.3.1.5), encoded by ERR1022319.contigs.RAST.CDS.1042. MetaNetX MNXR93649.

Genes: ERR1022319.contigs.RAST.CDS.3459, ERR1022319.contigs.RAST.CDS.3331, ERR1022319.contigs.RAST.CDS.526, ERR1022319.contigs.RAST.CDS.528, ERR1022319.contigs.RAST.CDS.527, ERR1022319.contigs.RAST.CDS.3089, ERR1022319.contigs.RAST.CDS.3088, ERR1022319.contigs.RAST.CDS.2348, ERR1022319.contigs.RAST.CDS.381, ERR1022319.contigs.RAST.CDS.2174, ERR1022319.contigs.RAST.CDS.1168, ERR1022319.contigs.RAST.CDS.51, ERR1022319.contigs.RAST.CDS.3263, ERR1022319.contigs.RAST.CDS.3316, ERR1022319.contigs.RAST.CDS.1526, ERR1022319.contigs.RAST.CDS.2075, ERR1022319.contigs.RAST.CDS.3248, ERR1022319.contigs.RAST.CDS.3317, ERR1022319.contigs.RAST.CDS.3874, ERR1022319.contigs.RAST.CDS.1751, ERR1022319.contigs.RAST.CDS.1752, ERR1022319.contigs.RAST.CDS.1749, ERR1022319.contigs.RAST.CDS.1852, ERR1022319.contigs.RAST.CDS.1042